Organism: Mucilaginibacter ginsenosidivorans. Proteins placed by automatic annotation (unreviewed entries).

Sub-pathway: (S)-dihydroorotate from bicarbonate
Step 1 of 3: carbamoyl-phosphate synthase (glutamine-hydrolyzing) (EC 6.3.5.5); glutaminase (EC 3.5.1.2). Genes: carA (FRZ54_22805, A0A5B8V1E9)
  hydrogencarbonate + L-glutamine + 2 ATP + H2O = carbamoyl phosphate + L-glutamate + 2 ADP + phosphate + 2 H(+) [RHEA:18633]
  L-glutamine + H2O = L-glutamate + NH4(+) [RHEA:15889]
Step 2 of 3: aspartate carbamoyltransferase (EC 2.1.3.2). Genes: pyrB (FRZ54_14190, A0A5B8UXN8)
  carbamoyl phosphate + L-aspartate = N-carbamoyl-L-aspartate + phosphate + H(+) [RHEA:20013]

Sub-pathway: orotate from (S)-dihydroorotate (quinone route)
Step 1 of 1: dihydroorotate dehydrogenase (quinone) (EC 1.3.5.2). Genes: pyrD (FRZ54_21070, A0A5B8V2C6)
  (S)-dihydroorotate + a quinone = orotate + a quinol [RHEA:30187]

Sub-pathway: UMP from orotate
Step 1 of 2: orotate phosphoribosyltransferase (EC 2.4.2.10). Genes: pyrE (FRZ54_19830, A0A5B8V2F0)
  orotidine 5'-phosphate + diphosphate = orotate + 5-phospho-alpha-D-ribose 1-diphosphate [RHEA:10380]
Step 2 of 2: orotidine-5'-phosphate decarboxylase (EC 4.1.1.23). Genes: pyrF (FRZ54_20455, A0A5B8V2Q6)
  orotidine 5'-phosphate + H(+) = UMP + CO2 [RHEA:11596]

Pathway: UMP biosynthesis via de novo pathway (pyrimidine metabolism) in Mucilaginibacter ginsenosidivorans.
